A KEGG organism pathway
Organism: Candidatus Nitrospira neomarina (Prokaryotes > Bacteria > Nitrospirota > Nitrospira)
Projected from a reference pathway through KEGG orthologs, so not all of it need apply to this organism.
Only part of this genome's gene assignments is listed here.

Genes:
- dnaK (PQG83_04360): molecular chaperone DnaK [K04043]
- dnaK (PQG83_13300): molecular chaperone DnaK [K04043]
- groL (PQG83_05450): chaperonin GroEL [K04077; EC 5.6.1.7]

The pathway described above: Integrated stress response (ISR) signaling pathway - Candidatus Nitrospira neomarina
KEGG pathway nneo04156
Class: Cellular Processes > Cell growth and death
